FAD biosynthesis in Gordonia polyisoprenivorans VH2

Class: Cofactor biosynthesis. Proteins placed by automatic annotation (unreviewed entries).

Sub-pathway: FAD from FMN
Step 1 of 1: FAD synthase (EC 2.7.7.2); riboflavin kinase (EC 2.7.1.26). Genes: ribF (GPOL_c20590, H6MYV7)
  FMN + ATP + H(+) = FAD + diphosphate [RHEA:17237]
  riboflavin + ATP = FMN + ADP + H(+) [RHEA:14357]
